Glycine and Serine Metabolism in Leptospira biflexa serovar Patoc strain Patoc 1 Paris
Subsystem of EMBL GEMs Leptospira biflexa serovar Patoc strain Patoc 1 Paris, a genome-scale metabolic model of Leptospira biflexa serovar Patoc strain Patoc 1 Paris. It holds 9 reactions and 10 genes.
The model file names no subsystems; reactions are grouped by the subsystem or pathway that their identifiers have in BiGG, VMH, KEGG or MetaCyc, so a group may be only a fragment of its pathway.

1. D-serine dehydrogenase
   NADP+ + D-Serine <=> 2-Aminomalonate semialdehyde + H+ + NADPH  (cytosol)
   Genes: WP_012390240.1

2. L-serine dehydrogenase, EC 1.1.1.276
   NADP+ + L-Serine <=> 2-Aminomalonate semialdehyde + H+ + NADPH  (cytosol)
   Genes: WP_012387706.1 or WP_012390240.1

3. Glycerate kinase, EC 2.7.1.31
   ATP + (R)-Glycerate => D-Glycerate 2-phosphate + ADP + H+  (cytosol)
   Genes: WP_012389406.1

4. Phosphoglycerate dehydrogenase, EC 1.1.1.95
   3-Phospho-D-glycerate + NAD+ => 3-Phosphohydroxypyruvate + H+ + NADH  (cytosol)
   Genes: WP_012388880.1 or WP_012388977.1

5. Phosphoserine transaminase, EC 2.6.1.52
   3-Phosphohydroxypyruvate + L-Glutamate => 2-Oxoglutarate + O-Phospho-L-serine  (cytosol)
   Genes: WP_012389321.1

6. Phosphoserine phosphatase (L-serine), EC 3.1.3.3
   H2O + O-Phospho-L-serine => Phosphate + L-Serine  (cytosol)
   Genes: WP_012387843.1

7. Glycine hydroxymethyltransferase, reversible, EC 2.1.2.1
   L-Serine + 5,6,7,8-Tetrahydrofolate <=> Glycine + H2O + 5,10-Methylenetetrahydrofolate  (cytosol)
   Genes: WP_012388012.1

8. Glycine C-acetyltransferase, EC 2.3.1.37
   Acetyl-CoA + Glycine <=> L-2-Amino-3-oxobutanoate + CoA  (cytosol)
   Genes: WP_012387741.1

9. L-threonine dehydrogenase, EC 1.1.1.103
   NAD+ + L-Threonine => L-2-Amino-3-oxobutanoate + H+ + NADH  (cytosol)
   Genes: WP_012389977.1

Genes: WP_012390240.1, WP_012388012.1, WP_012387741.1, WP_012389406.1, WP_012387706.1, WP_012388880.1, WP_012388977.1, WP_012389321.1, WP_012387843.1, WP_012389977.1